NAD(+) biosynthesis in Capronia epimyces CBS 606.96

Class: Cofactor biosynthesis. Proteins placed by automatic annotation (unreviewed entries).

Sub-pathway: nicotinamide D-ribonucleotide from 5-phospho-alpha-D-ribose 1-diphosphate and nicotinamide
Step 1 of 1: nicotinamide phosphoribosyltransferase (EC 2.4.2.12). Genes: A1O3_04847 (W9Y3F6)
  beta-nicotinamide D-ribonucleotide + diphosphate = 5-phospho-alpha-D-ribose 1-diphosphate + nicotinamide + H(+) [RHEA:16149]

Sub-pathway: nicotinate D-ribonucleotide from nicotinate
Step 1 of 1: nicotinate phosphoribosyltransferase (EC 6.3.4.21). Genes: A1O3_07571 (W9XWA3)
  5-phospho-alpha-D-ribose 1-diphosphate + nicotinate + ATP + H2O = nicotinate beta-D-ribonucleotide + ADP + phosphate + diphosphate [RHEA:36163]

Sub-pathway: quinolinate from L-kynurenine
Step 1 of 3: kynurenine 3-monooxygenase (EC 1.14.13.9). Genes: BNA4 (A1O3_08603, W9XF20)
  L-kynurenine + NADPH + O2 + H(+) = 3-hydroxy-L-kynurenine + NADP(+) + H2O [RHEA:20545]
Step 2 of 3: kynureninase (EC 3.7.1.3). Genes: BNA5 (A1O3_07321, W9XLF2)
  L-kynurenine + H2O = anthranilate + L-alanine + H(+) [RHEA:16813]
  3-hydroxy-L-kynurenine + H2O = 3-hydroxyanthranilate + L-alanine + H(+) [RHEA:25143]
Step 2 of 3: kynureninase (EC 3.7.1.3). Genes: BNA5 (A1O3_08406, W9XPM5)
  3-hydroxy-L-kynurenine + H2O = 3-hydroxyanthranilate + L-alanine + H(+) [RHEA:25143]
  L-kynurenine + H2O = anthranilate + L-alanine + H(+) [RHEA:16813]
Step 3 of 3: 3-hydroxyanthranilate 3,4-dioxygenase (EC 1.13.11.6). Genes: BNA1 (A1O3_06958, W9YED5)
  3-hydroxyanthranilate + O2 = (2Z,4Z)-2-amino-3-carboxymuconate 6-semialdehyde [RHEA:17953]

Sub-pathway: nicotinate D-ribonucleotide from quinolinate
Step 1 of 1: nicotinate-nucleotide diphosphorylase (carboxylating) (EC 2.4.2.19). Genes: A1O3_00814 (W9ZCK8)
  nicotinate beta-D-ribonucleotide + CO2 + diphosphate = quinolinate + 5-phospho-alpha-D-ribose 1-diphosphate + 2 H(+) [RHEA:12733]

Sub-pathway: deamido-NAD(+) from nicotinate D-ribonucleotide
Step 1 of 1: nicotinate-nucleotide adenylyltransferase (EC 2.7.7.18); nicotinamide-nucleotide adenylyltransferase (EC 2.7.7.1). Genes: A1O3_01555 (W9ZER9)
  nicotinate beta-D-ribonucleotide + ATP + H(+) = deamido-NAD(+) + diphosphate [RHEA:22860]
  beta-nicotinamide D-ribonucleotide + ATP + H(+) = diphosphate + NAD(+) [RHEA:21360]

Sub-pathway: NAD(+) from deamido-NAD(+) (L-Gln route)
Step 1 of 1: NAD(+) synthase (glutamine-hydrolyzing) (EC 6.3.5.1). Genes: A1O3_01142 (W9YSF1)
  deamido-NAD(+) + L-glutamine + ATP + H2O = L-glutamate + AMP + diphosphate + NAD(+) + H(+) [RHEA:24384]
